Curtobacterium sp. MR_MD2014
============================

Carbohydrate-active enzymes of this genome, by CAZy family (locus or protein name [GenBank protein]).
Taxonomy ID: 1561023
Lineage: cellular organisms; Bacteria; Bacillati; Actinomycetota; Actinomycetes; Micrococcales; Microbacteriaceae; Curtobacterium; unclassified Curtobacterium
Glycoside Hydrolases (GH) in 45 proteins; GlycosylTransferases (GT) in 34 proteins; Polysaccharide Lyases (PL) in 1 proteins; Carbohydrate Esterases (CE) in 4 proteins; Carbohydrate-Binding Modules (CBM) in 10 proteins

GH1 (1): NI26_02185 [AIV39369.1]
GH2 (1): NI26_13810 [AIV41677.1]
GH3 (1): NI26_13580 [AIV41665.1]
GH4 (2): NI26_01030 [AIV39206.1]; NI26_07535 [AIV40091.1]
GH5 (1): NI26_04865 [AIV39720.1]
GH6 (2): NI26_08005 [AIV40148.1]; NI26_05250 [AIV41381.1]
GH10 (1): NI26_13165 [AIV40821.1]
GH13 (7): NI26_01660 [AIV39300.1]; NI26_04625 [AIV39690.1]; NI26_08375 [AIV40195.1]; NI26_09575 [AIV40362.1]; NI26_11900 [AIV40654.1]; NI26_12060 [AIV41610.1]; NI26_09570 [AIV40361.1]
GH15 (2): NI26_06495 [AIV39941.1]; NI26_01610 [AIV41261.1]
GH16 (1): NI26_06995 [AIV41437.1]
GH18 (2): NI26_04875 [AIV39722.1]; NI26_12360 [AIV40718.1]
GH18+CBM5+CBM5 (1): NI26_06250 [AIV39904.1]
GH20 (1): NI26_00230 [AIV39097.1]
GH26 (1): NI26_07155 [AIV40034.1]
GH29 (1): NI26_14425 [AIV40989.1]
GH35 (1): NI26_12085 [AIV40682.1]
GH36 (2): NI26_01005 [AIV39202.1]; NI26_11735 [AIV40632.1]
GH38 (2): NI26_04870 [AIV39721.1]; NI26_14510 [AIV41002.1]
GH51 (1): NI26_12120 [AIV40687.1]
GH55 (1): NI26_11955 [AIV40662.1]
GH65 (1): NI26_15400 [AIV41134.1]
GH81 (1): NI26_15270 [AIV41115.1]
GH92 (1): NI26_04880 [AIV39723.1]
GH114 (1): NI26_15225 [AIV41711.1]
GH127 (1): NI26_12035 [AIV40675.1]
GHnc (1): NI26_09610 [AIV41524.1]
GHnc+CBM50 (1): NI26_01300 [AIV39248.1]
GT2 (12): NI26_03125 [AIV39489.1]; NI26_04360 [AIV39658.1]; NI26_04615 [AIV39688.1]; NI26_07150 [AIV40033.1]; NI26_10270 [AIV40448.1]; NI26_10340 [AIV40456.1]; NI26_03320 [AIV41318.1]; NI26_04890 [AIV41369.1]; NI26_10310 [AIV41542.1]; NI26_10945 [AIV41560.1]; NI26_01475 [AIV39272.1]; NI26_02625 [AIV39424.1]
GT4 (11): NI26_02605 [AIV39420.1]; NI26_06795 [AIV39989.1]; NI26_08400 [AIV40199.1]; NI26_10305 [AIV40452.1]; NI26_10365 [AIV40460.1]; NI26_06030 [AIV41407.1]; NI26_08365 [AIV41485.1]; NI26_02215 [AIV39373.1]; NI26_02630 [AIV39425.1]; NI26_02635 [AIV39426.1]; NI26_13140 [AIV40817.1]
GT9 (2): NI26_07905 [AIV41469.1]; NI26_07935 [AIV41471.1]
GT28 (1): NI26_06380 [AIV39923.1]
GT39 (1): NI26_12655 [AIV41633.1]
GT119 (2): NI26_06375 [AIV39922.1]; NI26_00095 [AIV39079.1]
GTnc (5): NI26_07890 [AIV40134.1]; NI26_04370 [AIV41355.1]; NI26_07930 [AIV40138.1]; NI26_09930 [AIV40409.1]; NI26_10335 [AIV40455.1]
PL31 (1): NI26_07595 (fragment) [AIV40095.1]
CE7 (1): NI26_03560 [AIV39542.1]
CE9 (2): NI26_01080 [AIV39211.1]; NI26_14415 [AIV41692.1]
CE14 (1): NI26_03855 [AIV41338.1]
CBM32+GH158 (1): NI26_03340 [AIV41319.1]
CBM38+GH81+CBM32+CBM32+CBM32 (1): NI26_03345 [AIV39518.1]
CBM48+GH13 (3): NI26_01120 [AIV39219.1]; NI26_09580 [AIV41523.1]; NI26_04620 [AIV39689.1]
CBM50+CBM50+CBM50+GH184 (1): NI26_06315 [AIV41420.1]
CBM66+CBM66 (1): NI26_06600 [AIV39958.1]